A KEGG organism pathway
Organism: Thiomicrolovo subterrani (Prokaryotes > Bacteria > Campylobacterota > Thiomicrolovo)
Projected from a reference pathway through KEGG orthologs, so not all of it need apply to this organism.
Only part of this genome's gene assignments is listed here.

[Reaction sequence 1]
1. Sedoheptulose 7-phosphate <=> D-glycero-beta-D-manno-Heptose 7-phosphate (R05645, EC 5.3.1.28). Catalysed by D-sedoheptulose 7-phosphate isomerase: gmhA (WCX49_02820).
2. D-glycero-beta-D-manno-Heptose 7-phosphate => D-glycero-beta-D-manno-Heptose 1,7-bisphosphate. ATP + D-glycero-beta-D-manno-Heptose 7-phosphate <=> ADP + D-glycero-beta-D-manno-Heptose 1,7-bisphosphate (R05646, EC 2.7.1.167). Catalysed by D-beta-D-heptose 7-phosphate kinase / D-beta-D-heptose 1-phosphate adenosyltransferase: rfaE1 (WCX49_11360).
3. D-glycero-beta-D-manno-Heptose 1,7-bisphosphate => D-glycero-beta-D-manno-Heptose 1-phosphate. D-glycero-beta-D-manno-Heptose 1,7-bisphosphate + H2O <=> D-glycero-beta-D-manno-Heptose 1-phosphate + Orthophosphate (R05647, EC 3.1.3.82). Catalysed by D-glycero-D-manno-heptose 1,7-bisphosphate phosphatase: gmhB (WCX49_02825).
4. D-glycero-beta-D-manno-Heptose 1-phosphate => ADP-D-glycero-beta-D-manno-heptose. ATP + D-glycero-beta-D-manno-Heptose 1-phosphate <=> Diphosphate + ADP-D-glycero-beta-D-manno-heptose (R05644, EC 2.7.7.70). Catalysed by D-beta-D-heptose 7-phosphate kinase / D-beta-D-heptose 1-phosphate adenosyltransferase: rfaE1.
5. ADP-D-glycero-beta-D-manno-heptose <=> ADP-L-glycero-beta-D-manno-heptose (R05176, EC 5.1.3.20). Catalysed by ADP-L-glycero-D-manno-heptose 6-epimerase: rfaD (WCX49_11365).

[Reaction sequence 2 (genes listed for only part of it)]
1. D-Ribulose 5-phosphate <=> D-Arabinose 5-phosphate. Reaction R01530.
2. D-Arabinose 5-phosphate => 3-Deoxy-D-manno-octulosonate 8-phosphate. 3-Deoxy-D-manno-octulosonate 8-phosphate + Orthophosphate <=> Phosphoenolpyruvate + D-Arabinose 5-phosphate + H2O (R03254, EC 2.5.1.55). Catalysed by 2-dehydro-3-deoxyphosphooctonate aldolase (KDO 8-P synthase): kdsA (WCX49_10715).
3. 3-Deoxy-D-manno-octulosonate 8-phosphate => 3-Deoxy-D-manno-octulosonate. Reaction R03350.
4. 3-Deoxy-D-manno-octulosonate => CMP-3-deoxy-D-manno-octulosonate. CTP + 3-Deoxy-D-manno-octulosonate <=> Diphosphate + CMP-3-deoxy-D-manno-octulosonate (R03351, EC 2.7.7.38). Catalysed by 3-deoxy-manno-octulosonate cytidylyltransferase (CMP-KDO synthetase): kdsB (WCX49_10495).

[Reaction sequence 3 (genes listed for only part of it)]
1. Sedoheptulose 7-phosphate <=> D-glycero-alpha-D-manno-Heptose 7-phosphate (R09769, EC 5.3.1.28). Catalysed by D-sedoheptulose 7-phosphate isomerase: gmhA.
2. D-glycero-alpha-D-manno-Heptose 7-phosphate => D-glycero-alpha-D-manno-Heptose 1,7-bisphosphate. Reaction R09770.
3. D-glycero-alpha-D-manno-Heptose 1,7-bisphosphate => D-glycero-alpha-D-manno-Heptose 1-phosphate. D-glycero-alpha-D-manno-Heptose 1,7-bisphosphate + H2O <=> D-glycero-alpha-D-manno-Heptose 1-phosphate + Orthophosphate (R09771, EC 3.1.3.83). Catalysed by D-glycero-D-manno-heptose 1,7-bisphosphate phosphatase: gmhB.
4. D-glycero-alpha-D-manno-Heptose 1-phosphate => GDP-D-glycero-alpha-D-manno-heptose. Reaction R09772.

[Reaction sequence 4 (genes listed for only part of it)]
1. D-Glucose 1-phosphate => dTDP-glucose. Reaction R02328.
2. dTDP-glucose => dTDP-4-oxo-6-deoxy-D-glucose. dTDP-glucose <=> dTDP-4-oxo-6-deoxy-D-glucose + H2O (R06513, EC 4.2.1.46). Catalysed by dTDP-glucose 4,6-dehydratase: rfbB (WCX49_11330).
3. dTDP-4-oxo-6-deoxy-D-glucose => dTDP-4-amino-4,6-dideoxy-D-galactose. dTDP-4-amino-4,6-dideoxy-D-galactose + 2-Oxoglutarate <=> dTDP-4-oxo-6-deoxy-D-glucose + L-Glutamate (R04438, EC 2.6.1.59). Catalysed by dTDP-4-amino-4,6-dideoxygalactose transaminase: rffA (WCX49_11285).
4. dTDP-4-amino-4,6-dideoxy-D-galactose => dTDP-4-acetamido-4,6-dideoxy-alpha-D-galactose. Reaction R10142.

[Further reactions]
UDP-2-acetamido-4-dehydro-2,6-dideoxyglucose => UDP-2-acetamido-4-amino-2,4,6-trideoxy-alpha-D-glucose. UDP-2-acetamido-4-amino-2,4,6-trideoxy-alpha-D-glucose + 2-Oxoglutarate <=> UDP-2-acetamido-4-dehydro-2,6-dideoxyglucose + L-Glutamate (R04529, EC 2.6.1.34). Catalysed by UDP-N-acetylbacillosamine transaminase: WCX49_12545.
GDP-mannose => GDP-4-dehydro-6-deoxy-D-mannose. GDP-mannose <=> GDP-4-dehydro-6-deoxy-D-mannose + H2O (R00888, EC 4.2.1.47). Catalysed by GDPmannose 4,6-dehydratase: gmd (WCX49_11680).
D-Glucose 1-phosphate <=> UDP-glucose. UTP + D-Glucose 1-phosphate <=> Diphosphate + UDP-glucose (R00289, EC 2.7.7.9). Catalysed by UTP--glucose-1-phosphate uridylyltransferase: galU (WCX49_08035).
N-Acetyl-alpha-D-glucosamine 1-phosphate => UDP-N-acetyl-alpha-D-glucosamine. UTP + N-Acetyl-alpha-D-glucosamine 1-phosphate <=> Diphosphate + UDP-N-acetyl-alpha-D-glucosamine (R00416, EC 2.7.7.23). Catalysed by bifunctional UDP-N-acetylglucosamine pyrophosphorylase / glucosamine-1-phosphate N-acetyltransferase: glmU (WCX49_05500).

The pathway described above: O-Antigen nucleotide sugar biosynthesis - Thiomicrolovo subterrani
KEGG pathway tsub00541
Class: Metabolism > Glycan biosynthesis and metabolism

[Modules complete in this genome]
CMP-KDO biosynthesis, ribulose-5P => CMP-KDO (M00063)
ADP-LDmanHep biosynthesis, sedoheptulose-7P => ADP-LDmanHep (M00064)
